Organism: Hanseniaspora guilliermondii. Proteins placed by automatic annotation (unreviewed entries).

Member: glutamate synthase (NADH) (EC 1.4.1.14). Genes: HGUI_03870 (A0A1L0CRI8)
  2 L-glutamate + NAD(+) = L-glutamine + 2-oxoglutarate + NADH + H(+) [RHEA:13753]

Pathway: nitrogen metabolism (energy metabolism) in Hanseniaspora guilliermondii.
